seleno-amino acid biosynthesis (plants)

Organism: Helianthus annuus
Source: SunflowerCyc enzyme list, placed on PMN pathways by enzyme name (computationally predicted pathway/genome database)

Reaction steps:
1. L-serine + acetyl-CoA => O-acetyl-L-serine + coenzyme A (EC 2.3.1.30; SERINE-O-ACETTRAN-RXN)
   enzyme: serine acetyltransferase, encoded by HanXRQChr04g0119361, HanXRQChr04g0112571, HanXRQChr09g0276371, HanXRQChr05g0149311, HanXRQChr12g0354721, HanXRQChr14g0431241, HanXRQChr14g0442381, HanXRQChr03g0077731, HanXRQChr11g0333431, HanXRQChr11g0324721
2. O-acetyl-L-serine + hydrogen selenide => L-selenocysteine + acetate + H+ (EC 2.5.1.47; RXN-12726)
   no enzyme is linked to this step in the database
3. L-selenocysteine + O-phospho-L-homoserine => phosphate + L-selenocystathionine (EC 2.5.1; RXN-12728)
   no enzyme is linked to this step in the database
4. L-selenocystathionine + H2O => seleno-L-homocysteine + pyruvate + ammonium (EC 4.4.1.13; RXN-12729)
   no enzyme is linked to this step in the database
5. seleno-L-homocysteine + 5-methyltetrahydropteroyl tri-L-glutamate => L-selenomethionine + tetrahydropteroyl tri-L-glutamate (EC 2.1.1.14; RXN-12730)
   no enzyme is linked to this step in the database

Genes (10): HanXRQChr04g0119361, HanXRQChr04g0112571, HanXRQChr09g0276371, HanXRQChr05g0149311, HanXRQChr12g0354721, HanXRQChr14g0431241, HanXRQChr14g0442381, HanXRQChr03g0077731, HanXRQChr11g0333431, HanXRQChr11g0324721

Identifier: PWY-6936
Synonyms: Se-amino acid biosynthesis; L-selenocysteine and L-selenomethionine biosynthesis
Pathway class: Other Amino Acid Biosynthesis
Evidence in the reference record: computational

Summary (from the reference record of this pathway):
General Background Selenium is an essential micronutrient for animals and humans but has not yet been proven to be an essential micronutrient for land plants [PMID 11683552, 16307305]. There is evidence, however, of Chlamydomonas proteins that contains a selenocysteine residue suggesting that algal species might also require Se0 [PMID 17105189, 12110581]. The health requirement of Se0 for humans and animals can be met by crops and forage plants that contain selenocompounds. Helianthus annuus among the oilseed crops was shown to be a good source for this micronutrient [PMID 15012198]. In addition, there is evidence that certain seleno-compounds, including selenomethionine, have anti-carcinogenic properties [PMID 14748935]. Despite its importance as a micronutrient, higher concentrations of Se0 are toxic to humans, other animals, and plants largely because transporters and enzymes involved in sulfur and sulfo-compound metabolism can often erroneously substitute Se0 for sulfur and can misincorporate seleno-amino acids into proteins [PMID 21913064, 12753978, 16661781]. In general, plants take up both selenate and selenite from soil. A series of reduction steps converts selenate to selenide / hydrogen selenide and this is assimilated into the seleno-amino acids selenocysteine and selenomethionine [PMID 19309459]. In Se accumulator plants, these seleno-amino acids may be modified to create organic seleno-compounds for storage. Seasonal weeds like Silene gallica and Avena sterilis ludoviciana along with perennial weeds like Cirsium arvense employ this strategy and accumulate high amounts of Se0 [PMID 19800657]. Se accumulation can help to protect plants against attacks by prairie dogs, insects, and fungi (see refs in [PMID 21628258]). Other plants, like Arabidopsis thaliana col generate seleno-compounds as well, but rather than storing them, they transform them into less toxic volatile compounds such as dimethyl selenide (DMSe) that can then be released from the plants [PMID 10759525]. This process is also called phytovolatilization [PMID 19656903]. While these strategies directly benefit the plants that employ them, they can also be put to use for the phytoremediation of seleniferous soils that contain dangerously high amounts of Se0. Numerous insights into endogenous seleno-compound metabolism in plants have been gained through efforts to engineer plants that show improved selenium phytoremediation abilities [PMID 15005814, 19800657, 19893365, 17445958, 10759525]. About this pathway Selenocysteine formation likely parallels the cysteine biosynthetic pathway in plants, and may use many of the same enzymes.The first step in cysteine biosynthesis involes a serine acetyltransferase (SAT). While there is definite evidence of enzymes capable of producing O-acetyl-L-serine in Arabidopsis and many other plant species, these enzymes have not yet been explicitly linked to selenium metabolism in planta. In fact, when SAT activity is compared across different Astragalus species that accumulate vastly different levels of selenium, no correlation is detected [PMID 15941393]. Selenocysteine formation is likely to be catalyzed by O-acetyl-L-serine (thiol) lyase (OAS-TL) enzymes and selenocysteine production in the presence of O-acteyl-serine has been measured in a number of plants including including Pisum sativum (pea), clover, and several Astralagus species. This activity could be competitively inhibited by sulfur, and conversely, cysteine biosynthesis could be competetively inhibited by selenium, arguing that these reactions are catalyzed by the same enzymes. Direct evidence for OAS-TL-based production of selenocysteine has only been demonstrated in the bacteria Paracoccus denitrificans to date [PMID 14692], but it is likely that plant OAS-TLs catalyze this reaction, too. L-selenocystathionine production probably depends on the activity of the cystathionine synthase enzymes that play a comparable role in sulfate metabolism. Over-expression of an Arabidopsis CGS1 enzyme in Brassica juncea appears to increase flux through this pathway and leads to higher levels of volatile selenium compound production [PMID 14618405]. Evidence for activity of the next enzyme in the pathway, β-(seleno)cystathionine lyase can be detected in plant extracts from several species including selenium non-accumulators, such as spinach (see L-cystathione β-lyase / β L-selenocystathionase ), pea and Se accumulators, such as Astragalus bisulcatus. As seen for many other enzymes in this pathway, it is active with both the sulfur and selenium analogs. The final step toward selenomethionine biosynthesis could be catalyzed by at least three different types of enzymes if the proteins involved in methionine biosynthesis II also participate in selenomethionine (Se-Met) metabolism. For instance, E.coli has both cobalamin-dependent (2.1.1.13) and cobalamin-independent enzymes (2.1.1.14) that can catalyze the formation of Se-Met [PMID 11078203]. No cobalamin-independent candidates have been found in Arabidopsis. On the other hand, it does have three cobalamin-independent methionine synthases (see 2.1.14) which could also potentially accept selenohomocysteine, but their role in seleno-amino acid biosynthesis has not yet been tested [PMID 15024005]. These seleno-amino acids can be misincorporated during protein synthesis. To prevent this, selenium accumulating or hyperaccumulating plants typically transform them into non-coding seleno-amino acids, such as Se-methylselenocysteine or other related compounds. Non-accumulating plants employ a different strategy and further metabolize these seleno-amino acids into the production of volatile compounds that can be released into the atmosphere [PMID 16307305].
